Vitamin B6 metabolism in Cohnella cholangitidis
Subsystem of 2598458.3 (emmamglass/ProbioticsAndWomensHealth), a genome-scale metabolic model of Cohnella cholangitidis. It holds 8 reactions and 9 genes.
The model file names no subsystems; reactions are grouped by the subsystem or pathway that their identifiers have in BiGG, VMH, KEGG or MetaCyc, so a group may be only a fragment of its pathway.
The model names genes by KEGG entries, such as sro:Sros_4507. These are probably homologs, not this organism's own genes.

reaction | equation | compartment | EC | gene rule | PMID
PYRIDOXINE-4-DEHYDROGENASE-RXN | Pyridoxol + NADP ⇌ Pyridoxal + NADPH + H+ | cytosol | 1.1.1.65 | sro:Sros_4507 or bur:Bcep18194_B2855 or tsa:AciPR4_3296 | -
Rxnbwi-11.D | ATP + Pyridoxal ⇌ ADP + Pyridoxal phosphate + H+ | cytosol | 2.7.1.35 | rsk:RSKD131_0231 | -
O-Phospho-4-hydroxy-L-threonine phospho-lyase (adding water) | 4-(Phosphonooxy)-threonine + H2O → 4-Hydroxy-L-threonine + Phosphate | cytosol | 4.2.3.1 | thh:CDI07_01530 or cohn:KCTCHS21_52030 or bcir:C2I06_04045 | -
O-Phospho-4-hydroxy-L-threonine:2-oxoglutarate aminotransferase | 4-(Phosphonooxy)-threonine + 2-Oxoglutarate ⇌ 2-Oxo-3-hydroxy-4-phosphobutanoate + L-Glutamate | cytosol | 2.6.1.52 | cohn:KCTCHS21_16400 | -
NAD-dependent threonine 4-phosphate dehydrogenase | NAD + 4-(Phosphonooxy)-threonine ⇌ 2-Amino-3-oxo-4-phosphonooxybutyrate + NADH + H+ | cytosol | 1.1.1.262 | rhj:HZY79_12550 | -
rxn05116 | H+ + 2-Amino-3-oxo-4-phosphonooxybutyrate → 3-Amino-2-oxopropyl phosphate + CO2 | cytosol | - | rhj:HZY79_12550 | -
2.7.1.35 (Plastidal) | ATP + Pyridoxol ⇌ Pyridoxine phosphate + ADP + H+ | cytosol | 2.7.1.-, 2.7.1.35 | rsk:RSKD131_0231 | -
2.7.1.35 (Plastidal) | PM + ATP ⇌ ADP + H+ + Pyridoxamine phosphate | cytosol | 2.7.1.35 | rsk:RSKD131_0231 | -